One subsystem of Vibrio_splendidus_S52_bc47__testmultiplegenomes_RAST_fbamodel_SEED_model (TheMEMOLab/SalmonMicrobialGenomeAtlas_SMGA), a genome-scale metabolic model of Vibrio splendidus: 10 reactions and 13 genes.
The model file names no subsystems; reactions are grouped by the subsystem or pathway that their identifiers have in BiGG, VMH, KEGG or MetaCyc, so a group may be only a fragment of its pathway.

reaction | equation | compartment | EC | gene rule | PMID
L-ribulose-5-phosphate 4-epimerase | L-ribulose-5-phosphate ⇌ D-Xylulose5-phosphate | cytosol_0 | 5.1.3.4 | Vibrio_splendidus_S52_bc47__testmultiplegenomes.RAST.CDS.4473 or Vibrio_splendidus_S52_bc47__testmultiplegenomes.RAST.CDS.4489 | -
UTP:alpha-D-glucose-1-phosphate uridylyltransferase | UTP + Glucose-1-phosphate → PPi + UDP-glucose | cytosol_0 | 2.7.7.9 | Vibrio_splendidus_S52_bc47__testmultiplegenomes.RAST.CDS.815 or Vibrio_splendidus_S52_bc47__testmultiplegenomes.RAST.CDS.721 | -
UDP glucose NAD plus 6 oxidoreductase | H2O + 2 NAD + UDP-glucose ⇌ 2 NADH + 3 H+ + UDPglucuronate | cytosol_0 | 1.1.1.22 | Vibrio_splendidus_S52_bc47__testmultiplegenomes.RAST.CDS.856 or Vibrio_splendidus_S52_bc47__testmultiplegenomes.RAST.CDS.819 | -
3-Dehydro-L-gulonate:NADP+ 2-oxidoreductase | NADP + 3-Dehydro-L-gulonate ⇌ NADPH + H+ + 2,3-Dioxo-L-gulonate | cytosol_0 | 1.1.1.130 | Vibrio_splendidus_S52_bc47__testmultiplegenomes.RAST.CDS.4493 | -
3-Dehydro-L-gulonate:NAD+ 2-oxidoreductase | NAD + 3-Dehydro-L-gulonate ⇌ NADH + H+ + 2,3-Dioxo-L-gulonate | cytosol_0 | 1.1.1.130 | Vibrio_splendidus_S52_bc47__testmultiplegenomes.RAST.CDS.4493 | -
2-Dehydro-3-deoxy-D-gluconate:NAD+ 5-oxidoreductase | NAD + 2-keto-3-deoxygluconate ⇌ NADH + H+ + 2,5-Diketo-3-deoxy-D-gluconate | cytosol_0 | 1.1.1.125, 1.1.1.127 | Vibrio_splendidus_S52_bc47__testmultiplegenomes.RAST.CDS.4598 | -
ATP:3-dehydro-L-gulonate 6-phosphotransferase | ATP + 3-Dehydro-L-gulonate → ADP + H+ + 3-keto-L-gulonate-6-phosphate | cytosol_0 | 2.7.1.53 | Vibrio_splendidus_S52_bc47__testmultiplegenomes.RAST.CDS.4486 | -
3-dehydro-L-gulonate-6-phosphate carboxy-lyase | H+ + 3-keto-L-gulonate-6-phosphate → CO2 + L-Xylulose 5-phosphate | cytosol_0 | 4.1.1.85 | Vibrio_splendidus_S52_bc47__testmultiplegenomes.RAST.CDS.4485 or Vibrio_splendidus_S52_bc47__testmultiplegenomes.RAST.CDS.4475 | -
L-ribulose-5-phosphate 3-epimerase | L-ribulose-5-phosphate ⇌ L-Xylulose 5-phosphate | cytosol_0 | 5.-.-.-, 5.1.3.1, 5.1.3.22 | Vibrio_splendidus_S52_bc47__testmultiplegenomes.RAST.CDS.4476 or Vibrio_splendidus_S52_bc47__testmultiplegenomes.RAST.CDS.4483 | -
ATP:L-xylulose 5-phosphotransferase | ATP + L-Lyxulose → ADP + H+ + L-Xylulose 5-phosphate | cytosol_0 | 2.7.1.53 | Vibrio_splendidus_S52_bc47__testmultiplegenomes.RAST.CDS.4486 | -

Subsystem: Pentose and glucuronate interconversions